MapMan bin: Coenzyme metabolism > pyridoxalphosphate biosynthesis > pyridoxal 5'-phosphate synthase complex
Species: Malus domestica
Database: MapMan bin assignment (PLAZA 5.0)
Identifier: 7.7.1
Parent bin: Coenzyme metabolism > pyridoxalphosphate biosynthesis
Child terms with annotated genes: Coenzyme metabolism > pyridoxalphosphate biosynthesis > pyridoxal 5'-phosphate synthase complex > synthase component (5); Coenzyme metabolism > pyridoxalphosphate biosynthesis > pyridoxal 5'-phosphate synthase complex > glutaminase component (3)

Coenzyme metabolism > pyridoxalphosphate biosynthesis > pyridoxal 5'-phosphate synthase complex > synthase component (5):
- MD04G1153300
- MD03G1069800
- MD09G1211600
- MD11G1073500
- MD17G1193900

Coenzyme metabolism > pyridoxalphosphate biosynthesis > pyridoxal 5'-phosphate synthase complex > glutaminase component (3):
- MD11G1133800
- MD03G1113200
- MD03G1113000
